Protein biosynthesis > organelle machinery > mitochondrial ribosome > small ribosomal subunit proteome > component mtRPS4
Brassica napus, MapMan bin assignment (PLAZA 5.0)

Identifier: 17.7.1.2.3
Parent bin: Protein biosynthesis > organelle machinery > mitochondrial ribosome > small ribosomal subunit proteome

Genes assigned to this bin (1):
- A04p09560
